3-deoxy-D-manno-octulosonate biosynthesis in Flavobacterium rivuli WB 3.3-2 = DSM 21788

Class: Carbohydrate biosynthesis. Proteins placed by automatic annotation (unreviewed entries).

Sub-pathway: 3-deoxy-D-manno-octulosonate from D-ribulose 5-phosphate
Step 2 of 3: 3-deoxy-8-phosphooctulonate synthase (EC 2.5.1.55). Genes: Q765_12320 (A0A0A2M3B7)
  D-arabinose 5-phosphate + phosphoenolpyruvate + H2O = 3-deoxy-alpha-D-manno-2-octulosonate-8-phosphate + phosphate [RHEA:14053]
